Organism: Nocardia nova SH22a. Proteins placed by automatic annotation (unreviewed entries).

Member: glucose-1-phosphate adenylyltransferase (EC 2.7.7.27). Genes: glgC (NONO_c64280, W5TQG2)
  alpha-D-glucose 1-phosphate + ATP + H(+) = ADP-alpha-D-glucose + diphosphate [RHEA:12120]
Other members. Genes: glgB (NONO_c12750, W5TAR6)

Pathway: glycogen biosynthesis (glycan biosynthesis) in Nocardia nova SH22a.
